Gluconeogenesis in Xanthomonas populi

Class: Carbohydrate biosynthesis. Proteins placed by automatic annotation (unreviewed entries).

Member: pyruvate, water dikinase (EC 2.7.9.2). Genes: XpopCFBP1817_08650 (A0A2S7EQT0)
  pyruvate + ATP + H2O = phosphoenolpyruvate + AMP + phosphate + 2 H(+) [RHEA:11364]
Member: glucose-6-phosphate isomerase (EC 5.3.1.9). Genes: pgi (XpopCFBP1817_07465, A0A2S7ESB2)
  alpha-D-glucose 6-phosphate = beta-D-fructose 6-phosphate [RHEA:11816]
Member: triose-phosphate isomerase (EC 5.3.1.1). Genes: tpiA (XpopCFBP1817_02155, A0A2S7F3S2)
  D-glyceraldehyde 3-phosphate = dihydroxyacetone phosphate [RHEA:18585]
